L-serine biosynthesis in Caenorhabditis remanei

Class: Amino-acid biosynthesis. Proteins placed by automatic annotation (unreviewed entries).

Sub-pathway: L-serine from 3-phospho-D-glycerate
Step 2 of 3: phosphoserine transaminase (EC 2.6.1.52). Genes: CRE_20778 (E3MFI4), FL82_16122 (A0A260ZBB2), FL82_07762 (A0A261AQC5)
  O-phospho-L-serine + 2-oxoglutarate = 3-phosphooxypyruvate + L-glutamate [RHEA:14329]
  4-(phosphooxy)-L-threonine + 2-oxoglutarate = (R)-3-hydroxy-2-oxo-4-phosphooxybutanoate + L-glutamate [RHEA:16573]

Not placed at a step:
Other members. Genes: CRE_10105 (E3M680), CRE_13208 (E3NSQ9), FL82_03501 (A0A261ANR7)
